RNA processing > organelle machinery > RNA modification > tRNA maturation
Zea mays, MapMan bin assignment (MapMan store resource 537)

Identifier: 16.6.2.1
Parent bin: RNA processing > organelle machinery > RNA modification
Child terms with annotated genes: RNA processing > organelle machinery > RNA modification > tRNA maturation > MnmA pathway (1); RNA processing > organelle machinery > RNA modification > tRNA maturation > GTPase (TrmE) (1)

RNA processing > organelle machinery > RNA modification > tRNA maturation > MnmA pathway (1):
- LOC100192515 (tRNA methyltransferase)

RNA processing > organelle machinery > RNA modification > tRNA maturation > GTPase (TrmE) (1):
- LOC100283042 (uncharacterized LOC100283042)
